MapMan bin: DNA damage response > homologous recombination repair (HR) > Smc5-Smc6 complex > NSE2-SMC5-SMC6 subcomplex
Species: Quercus lobata
Database: MapMan bin assignment (PLAZA 5.0)
Identifier: 14.3.6.1
Parent bin: DNA damage response > homologous recombination repair (HR) > Smc5-Smc6 complex
Child terms with annotated genes: DNA damage response > homologous recombination repair (HR) > Smc5-Smc6 complex > NSE2-SMC5-SMC6 subcomplex > component SMC5 (1); DNA damage response > homologous recombination repair (HR) > Smc5-Smc6 complex > NSE2-SMC5-SMC6 subcomplex > component SMC6 (1); DNA damage response > homologous recombination repair (HR) > Smc5-Smc6 complex > NSE2-SMC5-SMC6 subcomplex > SUMO-ligase component HYP2/NSE2 (1)

DNA damage response > homologous recombination repair (HR) > Smc5-Smc6 complex > NSE2-SMC5-SMC6 subcomplex > component SMC5 (1):
SMC5

DNA damage response > homologous recombination repair (HR) > Smc5-Smc6 complex > NSE2-SMC5-SMC6 subcomplex > component SMC6 (1):
QL09p005323

DNA damage response > homologous recombination repair (HR) > Smc5-Smc6 complex > NSE2-SMC5-SMC6 subcomplex > SUMO-ligase component HYP2/NSE2 (1):
QL08p023698
